Glycine biosynthesis in Lysobacter arseniciresistens ZS79

Class: Amino-acid biosynthesis. Proteins placed by automatic annotation (unreviewed entries).

Sub-pathway: glycine from L-serine
Step 1 of 1: glycine hydroxymethyltransferase (EC 2.1.2.1). Genes: glyA (N799_03830, A0A0A0EW30)
  (6R)-5,10-methylene-5,6,7,8-tetrahydrofolate + glycine + H2O = (6S)-5,6,7,8-tetrahydrofolate + L-serine [RHEA:15481]
